# Predicted complex ARSI-SUMF2-TOMM20L
Organism: Homo sapiens
Complex Portal accession: CPX-18851

Components:
1. ARSI (Arylsulfatase I, UniProt Q5FYB1)
2. TOMM20L (TOMM20-like protein 1, UniProt Q6UXN7)
3. SUMF2 (Inactive C-alpha-formylglycine-generating enzyme 2, UniProt Q8NBJ7)

hu.MAP: huMAP3_13044.1
Evidence: machine learning method evidence used in automatic assertion (ECO:0008004)